Organism: Flagellatimonas centrodinii R2A-3, genome GCF_016918765.2 (Gammaproteobacteria); 6 of 7 orthologous groups of one pathway present.

- NrdD, Anaerobic ribonucleoside-triphosphate reductase (COG1328; EC 1.1.98.6): JN531_RS04625 (WP_228347687.1, 997 aa)
  a ribonucleoside 5'-triphosphate + formate + H(+) = a 2'-deoxyribonucleoside 5'-triphosphate + CO2 + H2O
- Dcd, dCTP deaminase (COG0717; EC 3.5.4.13): JN531_RS01565 (WP_228347101.1, 187 aa)
  dCTP + H2O + H(+) = dUTP + NH4(+)
- Dut, dUTP pyrophosphatase (dUTPase) (COG0756; EC 3.6.1.23): JN531_RS05210 (WP_228349973.1, 149 aa)
  dUTP + H2O = dUMP + diphosphate + H(+)
- Dut2, Dimeric dUTPase (COG4508; EC 3.6.1.23): JN531_RS17155 (WP_228350129.1, 354 aa)
  dUTP + H2O = dUMP + diphosphate + H(+)
- ThyA, Thymidylate synthase (COG0207; EC 2.1.1.45): JN531_RS10110 (WP_228348749.1, 264 aa), JN531_RS17125 (WP_228350123.1, 323 aa)
  dUMP + (6R)-5,10-methylene-5,6,7,8-tetrahydrofolate = 7,8-dihydrofolate + dTMP
- Tmk, Thymidylate kinase (COG0125; EC 2.7.4.9): JN531_RS14280 (WP_228349533.1, 204 aa)
  dTMP + ATP = dTDP + ADP
Not found in this genome: ThyX (COG1351)

Pathway or system: Thymidylate biosynthesis.
